One subsystem of EMBL GEMs Epibacterium ulvae U95, a genome-scale metabolic model of Epibacterium ulvae U95: 9 reactions and 14 genes.
The model file names no subsystems; reactions are grouped by the subsystem or pathway that their identifiers have in BiGG, VMH, KEGG or MetaCyc, so a group may be only a fragment of its pathway.

1. Alanine racemase, EC 5.1.1.1
   L-Alanine <-> D-Alanine  (cytosol)
   Genes: WP_090216251.1

2. L-alanine transaminase, EC 2.6.1.2
   2-Oxoglutarate + L-Alanine <-> L-Glutamate + Pyruvate  (cytosol)
   Genes: WP_090217951.1 or WP_090221218.1

3. Aspartate transaminase, EC 2.6.1.1
   2-Oxoglutarate + L-Aspartate <-> L-Glutamate + Oxaloacetate  (cytosol)
   Genes: WP_090216551.1 or WP_090217107.1 or WP_090218172.1 or WP_090219438.1 or WP_090220504.1 or WP_090221131.1 or WP_090221218.1

4. E L-alanine-alpha-keto acid aminotransferase, EC 2.6.1.12
   L-Alanine + Oxaloacetate <-> L-Aspartate + Pyruvate  (cytosol)
   Genes: WP_090219697.1

5. Asparagine synthase (glutamine-hydrolysing), EC 6.3.5.4
   L-Aspartate + ATP + L-Glutamine + H2O -> AMP + L-Asparagine + L-Glutamate + H+ + Diphosphate  (cytosol)
   Genes: WP_090220813.1

6. L-asparaginase, EC 3.5.1.38
   L-Asparagine + H2O -> L-Aspartate + Ammonium  (cytosol)
   Genes: WP_090220583.1

7. L-aspartate oxidase, EC 1.4.3.2
   L-Aspartate + H2O + O2 -> Hydrogen peroxide + Ammonium + Oxaloacetate  (cytosol)
   Genes: WP_090219830.1

8. Aspartate semialdehyde dehydrogenase  irreversible, EC 1.2.1.11
   4-Phospho-L-aspartate + H+ + NADPH -> L-Aspartate 4-semialdehyde + NADP+ + Phosphate  (cytosol)
   Genes: WP_090217872.1

9. L-asparaginase, EC 3.5.1.38
   L-Asparagine + H2O -> L-Aspartate + Ammonium  (periplasm)
   Genes: WP_090220583.1

Genes: WP_090216251.1, WP_090217951.1, WP_090221218.1, WP_090217872.1, WP_090220583.1, WP_090220813.1, WP_090219830.1, WP_090216551.1, WP_090217107.1, WP_090218172.1, WP_090219438.1, WP_090220504.1, WP_090221131.1, WP_090219697.1

Subsystem: Alanine and Aspartate Metabolism